D-Amino acid metabolism - Sphingobacterium spiritivorum
KEGG pathway sspi00470
Organism: Sphingobacterium spiritivorum (Prokaryotes > Bacteria > Bacteroidota > Sphingobacterium)
The steps and any description are KEGG's general ones. This genome's genes are matched to them by orthology.
Class: Metabolism > Metabolism of other amino acids

[Reactions]
- L-Alanine <=> D-Alanine (R00401, EC 5.1.1.1). Catalysed by Alr-MurF fusion protein: I6J01_15340.
- D-Alanine => D-Alanyl-D-alanine. ATP + 2 D-Alanine <=> ADP + Orthophosphate + D-Alanyl-D-alanine (R01150, EC 6.3.2.4). Catalysed by D-alanine-D-alanine ligase: I6J01_12385.
- L-Aspartate <=> D-Aspartate (R00491, EC 5.1.1.13). Catalysed by aspartate racemase: I6J01_08805.
- D-Glutamine => D-Glutamate. D-Glutamine + H2O <=> D-Glutamate + Ammonia (R01579, EC 3.5.1.2). Catalysed by glutaminase: glsA (I6J01_17130).
- D-Glutamate => UDP-N-acetylmuramoyl-L-alanyl-D-glutamate. ATP + UDP-N-acetylmuramoyl-L-alanine + D-Glutamate <=> ADP + Orthophosphate + UDP-N-acetylmuramoyl-L-alanyl-D-glutamate (R02783, EC 6.3.2.9). Catalysed by UDP-N-acetylmuramoylalanine--D-glutamate ligase: murD (I6J01_12240).
- N-Acetyl-D-glutamate <=> N-Acetyl-L-glutamate (R13097, EC 5.1.1.25). Catalysed by L-Ala-D/L-Glu epimerase / N-acetyl-D-glutamate racemase: I6J01_02315, I6J01_11695.
- L-Glutamate <=> D-Glutamate (R00260, EC 5.1.1.3). Catalysed by glutamate racemase: murI (I6J01_15285).
- LL-2,6-Diaminoheptanedioate <=> meso-2,6-Diaminoheptanedioate (R02735, EC 5.1.1.7). Catalysed by diaminopimelate epimerase: I6J01_06825.
- meso-2,6-Diaminoheptanedioate => L-Lysine. meso-2,6-Diaminoheptanedioate <=> L-Lysine + CO2 (R00451, EC 4.1.1.20). Catalysed by diaminopimelate decarboxylase: lysA (I6J01_20385).
